Nitrogen metabolism in Blastomyces gilchristii SLH14081

Class: Energy metabolism. Proteins placed by automatic annotation (unreviewed entries).

Member: glutamate synthase (NADH) (EC 1.4.1.14). Genes: BDBG_06065 (A0A179UTI4)
  2 L-glutamate + NAD(+) = L-glutamine + 2-oxoglutarate + NADH + H(+) [RHEA:13753]
